Menaquinone biosynthesis in Thiorhodococcus minor

Class: Quinol/quinone metabolism. Proteins placed by automatic annotation (unreviewed entries).

Sub-pathway: menaquinol from 1,4-dihydroxy-2-naphthoate
Step 1 of 2: 1,4-dihydroxy-2-naphthoate polyprenyltransferase (EC 2.5.1.74). Genes: menA (G3446_19425, A0A6M0K2N1)
  an all-trans-polyprenyl diphosphate + 1,4-dihydroxy-2-naphthoate + H(+) = a 2-demethylmenaquinol + CO2 + diphosphate [RHEA:26478]
Step 2 of 2: demethylmenaquinone methyltransferase (EC 2.1.1.163); 2-methoxy-6-polyprenyl-1,4-benzoquinol methylase (EC 2.1.1.201). Genes: ubiE (G3446_18770, A0A6M0K3P8)
  a 2-demethylmenaquinol + S-adenosyl-L-methionine = a menaquinol + S-adenosyl-L-homocysteine + H(+) [RHEA:42640]
  a 2-methoxy-6-(all-trans-polyprenyl)benzene-1,4-diol + S-adenosyl-L-methionine = a 5-methoxy-2-methyl-3-(all-trans-polyprenyl)benzene-1,4-diol + S-adenosyl-L-homocysteine + H(+) [RHEA:28286]

Not placed at a step:
Member: o-succinylbenzoate synthase (EC 4.2.1.113). Genes: menC (G3446_19420, A0A6M0K619)
  (1R,6R)-6-hydroxy-2-succinyl-cyclohexa-2,4-diene-1-carboxylate = 2-succinylbenzoate + H2O [RHEA:10196]
Member: 2-succinyl-5-enolpyruvyl-6-hydroxy-3-cyclohexene-1-carboxylic-acid synthase (EC 2.2.1.9). Genes: menD (G3446_19435, A0A6M0K2T5)
  isochorismate + 2-oxoglutarate + H(+) = 5-enolpyruvoyl-6-hydroxy-2-succinyl-cyclohex-3-ene-1-carboxylate + CO2 [RHEA:25593]
Member: 1,4-dihydroxy-2-naphthoyl-CoA synthase (EC 4.1.3.36). Genes: menB (G3446_19430, A0A6M0K3P3)
  2-succinylbenzoyl-CoA + H(+) = 1,4-dihydroxy-2-naphthoyl-CoA + H2O [RHEA:26562]
